Organism: Orrella marina. Proteins placed by automatic annotation (unreviewed entries).

Sub-pathway: glutathione from L-cysteine and L-glutamate
Step 1 of 2: glutamate--cysteine ligase (EC 6.3.2.2). Genes: gshA (DBV39_16490, A0A2R4XMM9)
  L-cysteine + L-glutamate + ATP = gamma-L-glutamyl-L-cysteine + ADP + phosphate + H(+) [RHEA:13285]

Pathway: glutathione biosynthesis (sulfur metabolism) in Orrella marina.
